Pathway: Ascorbate and aldarate metabolism - Natator depressus (flatback sea turtle)
KEGG pathway nds00053
Organism: Natator depressus (flatback sea turtle) (Eukaryotes > Animals > Reptiles > Testudines)
Genes are placed on KEGG's reference pathway by orthology. The organism may not use every step.
Only part of this genome's gene assignments is listed here.
Class: Metabolism > Carbohydrate metabolism

## Ascorbate biosynthesis, animals, glucose-1P => ascorbate (module M00129, complete in this genome)
(1) D-Glucose 1-phosphate => UDP-glucose. UTP + D-Glucose 1-phosphate <=> Diphosphate + UDP-glucose (R00289, EC 2.7.7.9). Catalysed by UTP--glucose-1-phosphate uridylyltransferase: UGP2 (141985458).
(2) UDP-glucose => UDP-glucuronate. UDP-glucose + H2O + 2 NAD+ <=> UDP-glucuronate + 2 NADH + 2 H+ (R00286, EC 1.1.1.22). Catalysed by UDPglucose 6-dehydrogenase: UGDH (141986708).
(3) UDP-glucuronate <=> beta-D-Glucuronoside. UDP-glucuronate + ROH <=> UDP + beta-D-Glucuronoside (R01383, EC 2.4.1.17). Catalysed by glucuronosyltransferase: 141986069.
(4) beta-D-Glucuronoside => D-Glucuronate. H2O + beta-D-Glucuronoside <=> D-Glucuronate + Alcohol (R01478, EC 3.2.1.31). Catalysed by beta-glucuronidase: GUSB (142000364); klotho: KL (141991218).
(5) D-Glucuronate <=> L-Gulonate. L-Gulonate + NADP+ <=> D-Glucuronate + NADPH + H+ (R01481, EC 1.1.1.2). Catalysed by alcohol dehydrogenase (NADP+): 141992584.
(6) L-Gulonate <=> L-Gulono-1,4-lactone. L-Gulono-1,4-lactone + H2O <=> L-Gulonate (R02933, EC 3.1.1.17). Catalysed by gluconolactonase: 141982911, RGN (141995088).
(7) L-Gulono-1,4-lactone => Ascorbate. L-Gulono-1,4-lactone + Oxygen <=> L-xylo-Hexulonolactone + Hydrogen peroxide (R03184, EC 1.1.3.8). Catalysed by L-gulonolactone oxidase: 141984358. Then: Ascorbate <=> L-xylo-Hexulonolactone (R00647). Non-enzymatic. Alternatively: L-Gulono-1,4-lactone + Oxygen <=> Ascorbate + Hydrogen peroxide (R10053, EC 1.1.3.8). Catalysed by L-gulonolactone oxidase: 141984358.

## Further reactions
- myo-Inositol => D-Glucuronate. myo-Inositol + Oxygen <=> D-Glucuronate + H2O (R01184, EC 1.13.99.1). Catalysed by inositol oxygenase: MIOX (141980971).
- UDP-glucuronate => D-Glucuronate. UDP-glucuronate + H2O <=> UDP + D-Glucuronate (R08615, EC 2.4.1.17). Catalysed by glucuronosyltransferase: 141986069.
- D-Glucuronolactone <=> D-Glucarate. D-Glucuronolactone + NAD+ + 2 H2O <=> D-Glucarate + NADH + H+ (R02957, EC 1.2.1.3). Catalysed by aldehyde dehydrogenase (NAD+): ALDH16A1 (141976676), ALDH2 (141999173), ALDH3A2 (142000448); aldehyde dehydrogenase family 9 member A1: ALDH9A1 (141992182); aldehyde dehydrogenase family 7 member A1: ALDH7A1 (141987586).
- 2,5-Dioxopentanoate <=> 2-Oxoglutarate. 2,5-Dioxopentanoate + NADP+ + H2O <=> 2-Oxoglutarate + NADPH + H+ (R00264, EC 1.2.1.3). Catalysed by aldehyde dehydrogenase (NAD+): ALDH16A1, ALDH2, ALDH3A2.

## Modules complete in this genome
- Ascorbate biosynthesis, animals, glucose-1P => ascorbate (M00129)
